Organism: Thermomonas brevis. Proteins placed by automatic annotation (unreviewed entries).

Sub-pathway: 3-deoxy-D-manno-octulosonate from D-ribulose 5-phosphate
Step 2 of 3: 3-deoxy-8-phosphooctulonate synthase (EC 2.5.1.55). Genes: kdsA (H9L17_12705, A0A7G9QXZ8)
  D-arabinose 5-phosphate + phosphoenolpyruvate + H2O = 3-deoxy-alpha-D-manno-2-octulosonate-8-phosphate + phosphate [RHEA:14053]

Pathway: 3-deoxy-D-manno-octulosonate biosynthesis (carbohydrate biosynthesis) in Thermomonas brevis.
